Organism: Caldimonas thermodepolymerans. Proteins placed by automatic annotation (unreviewed entries).

Member: phosphatidylglycerol--prolipoprotein diacylglyceryl transferase (EC 2.5.1.145). Genes: lgt (C1702_15600, A0A2S5T1N4)
  L-cysteinyl-[prolipoprotein] + a 1,2-diacyl-sn-glycero-3-phospho-(1'-sn-glycerol) = an S-1,2-diacyl-sn-glyceryl-L-cysteinyl-[prolipoprotein] + sn-glycerol 1-phosphate + H(+) [RHEA:56712]

Pathway: lipoprotein biosynthesis (diacylglyceryl transfer) (protein modification) in Caldimonas thermodepolymerans.
